EMBL GEMs Roseomonas stagni DSM 19981: Arginine and proline metabolism
Organism: Roseomonas stagni DSM 19981
38 reactions and 40 genes.
The model file names no subsystems; reactions are grouped by the subsystem or pathway that their identifiers have in BiGG, VMH, KEGG or MetaCyc, so a group may be only a fragment of its pathway.

1. Acetylornithine deacetylase, EC 3.5.1.16
   N2-Acetyl-L-ornithine + H2O => Acetate + Ornithine  (cytosol)
   Genes: WP_092956085.1 or WP_092962540.1

2. Ornithine carbamoyltransferase, EC 2.1.3.3
   Carbamoyl phosphate + Ornithine <=> L-Citrulline + H+ + Phosphate  (cytosol)
   Genes: WP_092962458.1

3. Argininosuccinate synthase, EC 6.3.4.5
   L-Aspartate + ATP + L-Citrulline => AMP + N(omega)-(L-Arginino)succinate + H+ + Diphosphate  (cytosol)
   Genes: WP_092955532.1 or WP_092960395.1

4. Argininosuccinate lyase, EC 4.3.2.1
   N(omega)-(L-Arginino)succinate <=> L-Arginine + Fumarate  (cytosol)
   Genes: WP_092960395.1 or WP_092962280.1

5. L Arginine pyruvate transaminase, EC 2.6.1.84
   L-Arginine + Pyruvate <=> L-Alanine + 2-Oxoarginine  (cytosol)
   Genes: WP_092955287.1

6. Oxoarginine decarboxylase, EC 4.1.1.75
   H+ + 2-Oxoarginine => CO2 + 4-Guanidinobutanal  (cytosol)

7. 4 Guanidinobutanoate, EC 1.2.1.54
   H2O + NAD+ + 4-Guanidinobutanal => 2 H+ + NADH + 4 Guanidinobutanoate  (cytosol)
   Genes: WP_092960678.1

8. 4-Guanidinobutanoate amidinohydrolase, EC 3.5.3.7
   H2O + 4 Guanidinobutanoate => 4-Aminobutanoate + Urea  (cytosol)
   Genes: WP_092961489.1

9. 4-aminobutyrate transaminase, EC 2.6.1.19
   4-Aminobutanoate + 2-Oxoglutarate => L-Glutamate + Succinic semialdehyde  (cytosol)
   Genes: WP_092961009.1 or WP_092962459.1 or WP_092963105.1

10. N-acetylglutamate synthase, EC 2.3.1.1
   Acetyl-CoA + L-Glutamate => N-Acetyl-L-glutamate + CoA + H+  (cytosol)
   Genes: WP_092962443.1

11. Acetylglutamate kinase, EC 2.7.2.8
   N-Acetyl-L-glutamate + ATP => N-Acetyl-L-glutamyl 5-phosphate + ADP  (cytosol)
   Genes: WP_092962853.1

12. N-acetyl-g-glutamyl-phosphate reductase, EC 1.2.1.38
   N-Acetyl-L-glutamate 5-semialdehyde + NADP+ + Phosphate <=> N-Acetyl-L-glutamyl 5-phosphate + H+ + NADPH  (cytosol)
   Genes: WP_092960993.1 or WP_092963033.1

13. Acetylornithine transaminase, EC 2.6.1.11
   N2-Acetyl-L-ornithine + 2-Oxoglutarate <=> N-Acetyl-L-glutamate 5-semialdehyde + L-Glutamate  (cytosol)
   Genes: WP_092962459.1

14. N-acetylornithine deacetylase
   N-Acetyl-L-glutamate 5-semialdehyde + H2O => Acetate + L-Glutamate 5-semialdehyde  (cytosol)
   Genes: WP_092956085.1 or WP_092962540.1

15. L-glutamate 5-semialdehyde dehydratase (spontaneous)
   L-Glutamate 5-semialdehyde => 1-Pyrroline-5-carboxylate + H+ + H2O  (cytosol)
   Genes: none (spontaneous)

16. 1-pyrroline-5-carboxylate dehydrogenase, EC 1.5.1.12
   1-Pyrroline-5-carboxylate + 2 H2O + NAD+ => L-Glutamate + H+ + NADH  (cytosol)
   Genes: WP_092955387.1 or WP_092962707.1

17. Glutamate 5-kinase, EC 2.7.2.11
   ATP + L-Glutamate => ADP + L-Glutamate 5-phosphate  (cytosol)
   Genes: WP_092963186.1

18. Glutamate-5-semialdehyde dehydrogenase, EC 1.2.1.41
   L-Glutamate 5-phosphate + H+ + NADPH => L-Glutamate 5-semialdehyde + NADP+ + Phosphate  (cytosol)
   Genes: WP_092963179.1

19. 2-keto-4-methylthiobutyrate transamination, EC 2.6.1.5, 2.6.1.57
   L-Glutamate + 2-keto-4-methylthiobutyrate => 2-Oxoglutarate + L-Methionine  (cytosol)
   Genes: WP_092960740.1

20. Putrescine Transaminase, EC 2.6.1.82
   2-Oxoglutarate + Putrescine => 4-Aminobutanal + L-Glutamate  (cytosol)

21. Aminobutyraldehyde dehydrogenase, EC 1.2.1.3
   4-Aminobutanal + H2O + NAD+ => 4-Aminobutanoate + 2 H+ + NADH  (cytosol)
   Genes: WP_092960041.1 or WP_092960678.1

22. Pyrroline-5-carboxylate reductase, EC 1.5.1.2
   1-Pyrroline-5-carboxylate + 2 H+ + NADPH => NADP+ + L-Proline  (cytosol)
   Genes: WP_092961121.1

23. Proline dehydrogenase, EC 1.5.99.8
   FAD + L-Proline => 1-Pyrroline-5-carboxylate + FADH2 + H+  (cytosol)
   Genes: WP_092955387.1

24. Succinate-semialdehyde dehydrogenase (NAD), EC 1.2.1.24
   H2O + NAD+ + Succinic semialdehyde => 2 H+ + NADH + Succinate  (cytosol)
   Genes: WP_092956964.1 or WP_092960041.1

25. Succinate-semialdehyde dehydrogenase (NADP), EC 1.2.1.79
   H2O + NADP+ + Succinic semialdehyde => 2 H+ + NADPH + Succinate  (cytosol)
   Genes: WP_092956964.1 or WP_092960041.1 or WP_092961330.1

26. Ornithine cyclodeaminase, EC 4.3.1.12
   Ornithine => Ammonium + L-Proline  (cytosol)
   Genes: WP_092957521.1 or WP_092959323.1

27. Ornithine Decarboxylase, EC 4.1.1.17
   H+ + Ornithine => CO2 + Putrescine  (cytosol)
   Genes: WP_092961262.1 or WP_092962049.1

28. Spermidine synthase, EC 2.5.1.16
   S-Adenosylmethioninamine + Putrescine => 5-Methylthioadenosine + H+ + Spermidine  (cytosol)
   Genes: WP_092961391.1 or WP_092962007.1

29. 5  methylthioadenosine phosphorylase, EC 2.4.2.28
   5-Methylthioadenosine + Phosphate => Adenine + 5-Methylthio-5-deoxy-D-ribose 1-phosphate  (cytosol)
   Genes: WP_092963013.1

30. 5-methylthioribose-1-phosphate isomerase, EC 5.3.1.23
   5-Methylthio-5-deoxy-D-ribose 1-phosphate <=> 5-Methylthio-5-deoxy-D-ribulose 1-phosphate  (cytosol)
   Genes: WP_092957937.1

31. 5-Methylthio-5-deoxy-D-ribulose 1-phosphate dehydratase, EC 4.2.1.109
   5-Methylthio-5-deoxy-D-ribulose 1-phosphate => H2O + 2,3-diketo-5-methylthio-1-phosphopentane  (cytosol)

32. 2,3-diketo-5-methylthio-1-phosphopentane degradation reaction
   H2O + O2 + 2,3-diketo-5-methylthio-1-phosphopentane => Formate + 2 H+ + Phosphate + 2-keto-4-methylthiobutyrate  (cytosol)

33. Glutathionylspermidine synthetase, EC 6.3.1.8, 6.3.1.9
   ATP + Reduced glutathione + Spermidine => ADP + Glutathionylspermidine + H+ + Phosphate  (cytosol)
   Genes: WP_092962033.1

34. Glutathionylspermidine amidase, EC 3.5.1.-, 3.5.1.78
   Glutathionylspermidine + H2O => Reduced glutathione + Spermidine  (cytosol)
   Genes: WP_092962033.1

35. Adenosylmethionine decarboxylase, EC 4.1.1.50
   S-Adenosyl-L-methionine + H+ => S-Adenosylmethioninamine + CO2  (cytosol)
   Genes: WP_092961392.1

36. Agmatinase, EC 3.5.3.11
   Agmatine + H2O => Putrescine + Urea  (cytosol)
   Genes: WP_092961261.1

37. Aminopeptidase (pro-gly)
   H2O + L-Prolinylglycine => Glycine + L-Proline  (cytosol)
   Genes: WP_092954658.1 or WP_092962961.1

38. Carbamoyl-phosphate synthase (glutamine-hydrolysing), EC 6.3.5.5
   2 ATP + L-Glutamine + H2O + Bicarbonate => 2 ADP + Carbamoyl phosphate + L-Glutamate + 2 H+ + Phosphate  (cytosol)
   Genes: WP_092956256.1 or WP_092956265.1 or (WP_092956256.1 and WP_092956265.1)

Genes: WP_092961009.1, WP_092962459.1, WP_092963105.1, WP_092960041.1, WP_092960678.1, WP_092962853.1, WP_092962443.1, WP_092956085.1, WP_092962540.1, WP_092961392.1, WP_092961261.1, WP_092960993.1, WP_092963033.1, WP_092954658.1, WP_092962961.1, WP_092960395.1, WP_092962280.1, WP_092955532.1, WP_092955287.1, WP_092956256.1, WP_092956265.1, WP_092963179.1, WP_092963186.1, WP_092962033.1, WP_092961489.1, WP_092963013.1, WP_092957937.1, WP_092962458.1, WP_092957521.1, WP_092959323.1, WP_092961262.1, WP_092962049.1, WP_092955387.1, WP_092962707.1, WP_092961121.1, WP_092961391.1, WP_092962007.1, WP_092956964.1, WP_092961330.1, WP_092960740.1